Tetrahydrofolate interconversion in Agrobacterium deltaense NCPPB 1641

Class: One-carbon metabolism. Proteins placed by automatic annotation (unreviewed entries).

Member: glycine hydroxymethyltransferase (EC 2.1.2.1); D-alanine 2-hydroxymethyltransferase (EC 2.1.2.7). Genes: glyA (AGR7A_Cc210186, A0A1S7TM30), glyA (AGR7A_Lc50055, A0A1S7U5V0)
  (6R)-5,10-methylene-5,6,7,8-tetrahydrofolate + glycine + H2O = (6S)-5,6,7,8-tetrahydrofolate + L-serine [RHEA:15481]
  (6R)-5,10-methylene-5,6,7,8-tetrahydrofolate + D-alanine + H2O = 2-methylserine + (6S)-5,6,7,8-tetrahydrofolate [RHEA:10064]
Member: methylenetetrahydrofolate reductase (NADH) (EC 1.5.1.54); methylenetetrahydrofolate reductase [NAD(P)H] (EC 1.5.1.20). Genes: metF (AGR7A_Cc120119, A0A1S7TJ23)
  (6S)-5-methyl-5,6,7,8-tetrahydrofolate + NAD(+) = (6R)-5,10-methylene-5,6,7,8-tetrahydrofolate + NADH + H(+) [RHEA:19821]
Member: methenyltetrahydrofolate cyclohydrolase (EC 3.5.4.9); methylenetetrahydrofolate dehydrogenase (NADP(+)) (EC 1.5.1.5). Genes: folD (AGR7A_Cc290067, A0A1S7TPQ9)
  (6R)-5,10-methenyltetrahydrofolate + H2O = (6R)-10-formyltetrahydrofolate + H(+) [RHEA:23700]
  (6R)-5,10-methylene-5,6,7,8-tetrahydrofolate + NADP(+) = (6R)-5,10-methenyltetrahydrofolate + NADPH [RHEA:22812]
Other members. Genes: metF (AGR7A_Cc140060, A0A1S7TK15)
